Organism: Zea mays ver5

Inferred computationally, by protein orthology, from the curated rice pathway; names of forms and residue numbers follow that pathway's proteins.

Steps, following the curated links (steps without a link are placed after those that make their inputs):

Reaction 1: G3P from DHAP
Equation: DHAP + H+ + NAD(P)H → G3P + NAD(P)+
Takes place in: cytosol
Where:
  DHAP = glycerone phosphate(2-)
  G3P = sn-glycerol 3-phosphate(2-)

Reaction 2: Synthesis of 1-acyl-sn-glycerol-3-phosphate
Equation: G3P + acyl-CoA → 1-acyl LPA + CoA-SH
Takes place in: cytosol
Catalysed by: Homologues of Glycerol-3-phosphate-O-acyltransferase [endoplasmic reticulum membrane], glycerol-3-phosphate O-acyltransferase activity (EC 2.3.1.15)
Where:
  1-acyl LPA = 1-acyl-sn-glycerol 3-phosphate
  CoA-SH = coenzyme A(4-)
  Homologues of Glycerol-3-phosphate-O-acyltransferase = any of Zm00001eb396350, Zm00001eb323170

Reaction 3: Synthesis of phosphatidic acid
Equation: 1-acyl LPA + acyl-CoA → PA + CoA-SH
Takes place in: cytosol
Catalysed by: Homologues of 1-acylglycerol-3-phosphate acyltransferase [endoplasmic reticulum membrane], 1-acylglycerol-3-phosphate O-acyltransferase activity (EC 2.3.1.51)
Where:
  PA = phosphatidate(2-)
  Homologues of 1-acylglycerol-3-phosphate acyltransferase = any of Zm00001eb166180, Zm00001eb115270
Followed by: step 4

Reaction 4: CDP-DAG synthesis
Equation: CTP [cytosol] + PA [cytosol] → CDP-DAG [endoplasmic reticulum membrane] + PPi [cytosol]
Catalysed by: Phosphatidate cytidylyltransferase [endoplasmic reticulum membrane], phosphatidate cytidylyltransferase activity (EC 2.7.7.41)
Where:
  CDP-DAG = CDP-diacylglycerol(2-)
  Phosphatidate cytidylyltransferase = any of Homologues of phosphatidate cytidylyltransferase, Zm00001eb098040, Zm00001eb194970
  Homologues of phosphatidate cytidylyltransferase = any of Zm00001eb152600, Zm00001eb370580
Followed by: step 5
Leads on, in another pathway, to: CDP-diacylglycerol+glycerol-3-phosphate-->phosphatidylglycerol phosphate+CMP

Reaction 5: Synthesis of phosphatidylserine
Equation: L-Ser [cytosol] + CDP-DAG [endoplasmic reticulum membrane] → CMP [cytosol] + PS [endoplasmic reticulum membrane]
Catalysed by: Homologues of CDP-DAG-serine O-phosphatidyltransferase [endoplasmic reticulum membrane], CDP-diacylglycerol-serine O-phosphatidyltransferase activity (EC 2.7.8.8)
Where:
  L-Ser = L-serine zwitterion
  CMP = cytidine 5'-monophosphate(2-)
  PS = 3-sn-phosphatidyl-L-serine
  Homologues of CDP-DAG-serine O-phosphatidyltransferase = any of Zm00001eb103650, Zm00001eb295120, Zm00001eb343120

Reaction 6: Decarboxylation of phosphatidylserine
Equation: PS [mitochondrial inner membrane] → PE [mitochondrial inner membrane] + CO2 [mitochondrial matrix]
Catalysed by: Zm00001eb362570 [mitochondrial inner membrane], phosphatidylserine decarboxylase activity (EC 4.1.1.65)
Where:
  PE = phosphatidylethanolamine zwitterion

Reaction 7: Synthesis of 1-acyl-sn-glycerol-3-phosphate
Equation: acyl-CoA [chloroplast stroma] + G3P [chloroplast stroma] → 1-acyl-sn-glycerol-3-phosphate [chloroplast envelope] + CoA-SH [chloroplast stroma]
Catalysed by: Homologues of Glycerol-3-phosphate-O-acyltransferase [chloroplast stroma], glycerol-3-phosphate O-acyltransferase activity (EC 2.3.1.15)

Reaction 8: Synthesis of phosphatidic acid
Equation: 1-acyl-sn-glycerol-3-phosphate [chloroplast envelope] + acyl-CoA [chloroplast stroma] → PA [chloroplast envelope] + CoA-SH [chloroplast stroma]
Catalysed by: 1-acylglycerol-3-phosphate O-acyltransferase [chloroplast envelope], 1-acylglycerol-3-phosphate O-acyltransferase activity (EC 2.3.1.51)
Where:
  1-acylglycerol-3-phosphate O-acyltransferase = any of Zm00001eb220920, Zm00001eb292040, Zm00001eb151440

Reaction 9: DHAP from G3P
Equation: G3P + NAD(P)+ → DHAP + H+ + NAD(P)H
Takes place in: cytosol
Catalysed by: Glycerol-3-phosphate dehydrogenase, glycerol-3-phosphate dehydrogenase [NAD(P)+] activity (EC 1.1.1.94)
Where:
  Glycerol-3-phosphate dehydrogenase = any of Zm00001eb139850, Zm00001eb369390, Zm00001eb352530, Zm00001eb141610

Genes (21): Zm00001eb025080, Zm00001eb098040, Zm00001eb103650, Zm00001eb115270, Zm00001eb139850, Zm00001eb141610, Zm00001eb151440, Zm00001eb152600, Zm00001eb166180, Zm00001eb194970, Zm00001eb220920, Zm00001eb224960, Zm00001eb292040, Zm00001eb295120, Zm00001eb323170, Zm00001eb343120, Zm00001eb352530, Zm00001eb362570, Zm00001eb369390, Zm00001eb370580, Zm00001eb396350

Pathway: Phospholipid biosynthesis I
Plant Reactome R-ZMY-1119402; GO: phospholipid biosynthetic process (GO:0008654)

Part of: Fatty acid and lipid metabolism